Ribosome 30S subunit in Rathayibacter toxicus 70137

Genome GCF_000875675.1 (Actinomycetota); 20 of 21 orthologous groups present.

- RpsA, Ribosomal protein S1 (COG0539): TI83_RS06830 (WP_027691435.1, 483 aa)
- RpsB, Ribosomal protein S2 (COG0052): TI83_RS05690 (WP_027691247.1, 303 aa)
- RpsC, Ribosomal protein S3 (COG0092): TI83_RS02715 (WP_042733860.1, 252 aa)
- RpsD, Ribosomal protein S4 or related protein (COG0522): TI83_RS07230 (WP_027691494.1, 209 aa)
- RpsE, Ribosomal protein S5 (COG0098): TI83_RS02765 (WP_042733861.1, 234 aa)
- RpsF, Ribosomal protein S6 (COG0360): TI83_RS01005 (WP_027692753.1, 125 aa)
- RpsG, Ribosomal protein S7 (COG0049): TI83_RS02665 (WP_027692590.1, 156 aa)
- RpsH, Ribosomal protein S8 (COG0096): TI83_RS02750 (WP_027692574.1, 132 aa)
- RpsI, Ribosomal protein S9 (COG0103): TI83_RS02905 (WP_042733873.1, 161 aa)
- RpsJ, Ribosomal protein S10 (COG0051): TI83_RS02680 (WP_005050520.1, 102 aa)
- RpsK, Ribosomal protein S11 (COG0100): TI83_RS02835 (WP_027692559.1, 132 aa)
- RpsL, Ribosomal protein S12 (COG0048): TI83_RS02660 (WP_027692591.1, 124 aa)
- RpsM, Ribosomal protein S13 (COG0099): TI83_RS02830 (WP_027692560.1, 126 aa)
- RpsN, Ribosomal protein S14 (COG0199): TI83_RS01660 (WP_027692169.1, 101 aa)
- RpsO, Ribosomal protein S15P/S13E (COG0184): TI83_RS04415 (WP_027692103.1, 89 aa)
- RpsP, Ribosomal protein S16 (COG0228): TI83_RS05605 (WP_027691235.1, 136 aa)
- RpsQ, Ribosomal protein S17 (COG0186): TI83_RS02730 (WP_027692578.1, 104 aa)
- RpsR, Ribosomal protein S18 (COG0238): TI83_RS01015 (WP_027692751.1, 86 aa)
- RpsS, Ribosomal protein S19 (COG0185): TI83_RS02705 (WP_027692583.1, 93 aa)
- RpsT, Ribosomal protein S20 (COG0268): TI83_RS07345 (WP_027691514.1, 86 aa)
Not found in this genome: RpsU (COG0828)
